Protein translocation > nucleus > nucleocytoplasmic transport > cargo receptor activities > transport karyopherin (XPO4)
Cardamine hirsuta, MapMan bin assignment (PLAZA 5.0)

Identifier: 23.5.1.2.12
Parent bin: Protein translocation > nucleus > nucleocytoplasmic transport > cargo receptor activities

Genes assigned to this bin (1):
- CARHR078650
